(R)-pantothenate biosynthesis in Propioniciclava sinopodophylli

Class: Cofactor biosynthesis. Proteins placed by automatic annotation (unreviewed entries).

Sub-pathway: (R)-pantoate from 3-methyl-2-oxobutanoate
Step 2 of 2: 2-dehydropantoate 2-reductase (EC 1.1.1.169). Genes: ET989_05135 (A0A4Q9KEG2)
  (R)-pantoate + NADP(+) = 2-dehydropantoate + NADPH + H(+) [RHEA:16233]
